A KEGG organism pathway
Organism: Apis florea (little honeybee) (Eukaryotes > Animals > Insects > Hymenoptera)
The steps and any description are KEGG's general ones. This genome's genes are matched to them by orthology.

## Reaction sequence 1
1. GDP-mannose => GDP-4-dehydro-6-deoxy-D-mannose. GDP-mannose <=> GDP-4-dehydro-6-deoxy-D-mannose + H2O (R00888, EC 4.2.1.47). Catalysed by GDPmannose 4,6-dehydratase: Gmd (100871534).
2. GDP-4-dehydro-6-deoxy-D-mannose => GDP-L-fucose. GDP-L-fucose + NADP+ <=> GDP-4-dehydro-6-deoxy-D-mannose + NADPH + H+ (R05692, EC 1.1.1.271). Catalysed by GDP-L-fucose synthase: Gmer (100871161).

## Further reactions
UDP-glucose => UDP-glucuronate. UDP-glucose + H2O + 2 NAD+ <=> UDP-glucuronate + 2 NADH + 2 H+ (R00286, EC 1.1.1.22). Catalysed by UDPglucose 6-dehydrogenase: sgl (100867041).
N-Acetylneuraminate 9-phosphate => N-Acetylneuraminate. N-Acetylneuraminate 9-phosphate + H2O <=> N-Acetylneuraminate + Orthophosphate (R01805, EC 3.1.3.29). Catalysed by N-acylneuraminate-9-phosphatase: 100869008.
D-Mannose 1-phosphate <=> GDP-mannose. GTP + D-Mannose 1-phosphate <=> Diphosphate + GDP-mannose (R00885, EC 2.7.7.13). Catalysed by mannose-1-phosphate guanylyltransferase: Gmppa (100864295), Gmppb (100864633).
Ferricytochrome b5 => Ferrocytochrome b5. NADH + 2 Ferricytochrome b5 <=> NAD+ + 2 Ferrocytochrome b5 + H+ (R00100, EC 1.6.2.2). Catalysed by cytochrome-b5 reductase: 100870005, 100872812, 105736953.
N-Acetylneuraminate => N-Acetyl-D-mannosamine. N-Acetylneuraminate <=> N-Acetyl-D-mannosamine + Pyruvate (R01811, EC 4.1.3.3). Catalysed by N-acetylneuraminate lyase: 100870665.
D-Glucose 1-phosphate <=> UDP-glucose. UTP + D-Glucose 1-phosphate <=> Diphosphate + UDP-glucose (R00289, EC 2.7.7.9). Catalysed by UTP--glucose-1-phosphate uridylyltransferase: UGP (100870024).
N-Acetyl-alpha-D-glucosamine 1-phosphate => UDP-N-acetyl-alpha-D-glucosamine. UTP + N-Acetyl-alpha-D-glucosamine 1-phosphate <=> Diphosphate + UDP-N-acetyl-alpha-D-glucosamine (R00416, EC 2.7.7.23). Catalysed by UDP-N-acetylglucosamine/UDP-N-acetylgalactosamine diphosphorylase: mmy (100864871).

The pathway described above: O-Antigen nucleotide sugar biosynthesis - Apis florea (little honeybee)
KEGG pathway aflr00541
Class: Metabolism > Glycan biosynthesis and metabolism

## Modules complete in this genome
GDP-L-Fuc biosynthesis, GDP-Man => GDP-L-Fuc (M01016)
